Propanoate degradation in Bordetella bronchiseptica RB50

Class: Organic acid metabolism. Proteins placed by automatic annotation (unreviewed entries).

Member: aconitate hydratase (EC 4.2.1.3); 2-methylcitrate dehydratase (EC 4.2.1.79). Genes: prpD (BB3689, A0A0H3LYW9)
  citrate = D-threo-isocitrate [RHEA:10336]
  (2S,3S)-2-methylcitrate = 2-methyl-cis-aconitate + H2O [RHEA:17725]
Member: aconitate hydratase (EC 4.2.1.3); 2-methylisocitrate dehydratase (EC 4.2.1.99). Genes: acnB (BB1850, A0A0H3LKS2)
  citrate = D-threo-isocitrate [RHEA:10336]
  (2S,3R)-3-hydroxybutane-1,2,3-tricarboxylate = 2-methyl-cis-aconitate + H2O [RHEA:17941]
Member: methylisocitrate lyase (EC 4.1.3.30). Genes: prpB (BB3685, A0A0H3LU58)
  (2S,3R)-3-hydroxybutane-1,2,3-tricarboxylate = pyruvate + succinate [RHEA:16809]
